Nucleotide Metabolism in Lactobacillus aviarius subsp aviarius DSM 20655
Subsystem of EMBL GEMs Lactobacillus aviarius subsp aviarius DSM 20655, a genome-scale metabolic model of Lactobacillus aviarius subsp aviarius DSM 20655. It holds 4 reactions and 4 genes.
The model file names no subsystems; reactions are grouped by the subsystem or pathway that their identifiers have in BiGG, VMH, KEGG or MetaCyc, so a group may be only a fragment of its pathway.

reaction | equation | compartment | EC | gene rule | PMID
Adenylate kinase (Inorganic triphosphate) | AMP + Inorganic triphosphate <=> ADP + Diphosphate | cytosol | 2.7.4.3 | WP_057826648.1 | -
CMP deaminase | CMP + H+ + H2O => Ammonium + UMP | cytosol | 3.5.4.12 | WP_057827754.1 | -
CTP synthase  NH3 | ATP + Ammonium + UTP => ADP + CTP + 2 H+ + Phosphate | cytosol | 6.3.4.2 | WP_057826946.1 | -
5-Methylcytosine aminohydrolase | H+ + H2O + 5-Methylcytosine <=> Ammonium + Thymine | cytosol | 3.5.4.1 | WP_057826773.1 | -

Genes: WP_057826648.1, WP_057827754.1, WP_057826946.1, WP_057826773.1